Organism: Fragaria vesca subsp. Vesca
Source: Fvesca_vescaCyc enzyme list, placed on PMN pathways by enzyme name (computationally predicted pathway/genome database)

Steps:
1. chlorophyllide b + phytyl diphosphate + 2 H+ => chlorophyll b + diphosphate (EC 2.5.1.62)
   no enzyme is linked to this step in the database
   follows step 7
2. chlorophyll b + NAD(P)H => 71-hydroxychlorophyll a + NAD(P)+ (EC 1.1.1.294)
   enzyme: chlorophyll b reductase, encoded by FvH4_7g05100, FvH4_1g04700
3. 71-hydroxychlorophyll a + 2 reduced ferredoxin [iron-sulfur] cluster + 2 H+ => chlorophyll a + 2 oxidized ferredoxin [iron-sulfur] cluster + H2O (EC 1.17.7.2)
   enzyme: 71-hydroxychlorophyll a reductase, encoded by FvH4_4g05310
4. chlorophyll a + diphosphate => chlorophyllide a + phytyl diphosphate + H+ (EC 2.5.1.62)
   enzyme: chlorophyll synthetase, encoded by FvH4_6g11190
5. chlorophyllide a + dioxygen + NADPH + H+ => 71-hydroxychlorophyllide a + H2O + NADP+ (EC 1.13.12.14)
   enzyme: Chlorophyllide a oxygenase, encoded by FvH4_2g27000
6. 71-hydroxychlorophyllide a + dioxygen + NADPH + H+ => 71-dihydroxychlorophyllide a + H2O + NADP+ (EC 1.13.12.14)
   enzyme: Chlorophyllide a oxygenase, encoded by FvH4_2g27000
7. 71-dihydroxychlorophyllide a => chlorophyllide b + H2O (spontaneous)

Genes (5): FvH4_7g05100, FvH4_1g04700, FvH4_4g05310, FvH4_6g11190, FvH4_2g27000

This is the pathway chlorophyll cycle

Identifier: PWY-5068
Synonyms: chlorophyll b biosynthesis
Pathway class: Chlorophyll a Biosynthesis
Linked pathways: chlorophyll a -> chlorophyll a degradation I; phytyl diphosphate -> phytyl diphosphate biosynthesis; chlorophyllide a -> 3,8-divinyl-chlorophyllide a biosynthesis I (aerobic, light-dependent)
Evidence in the reference record: computational
References: PMID 9770552

Summary (from the reference record of this pathway):
General Information: Chlorophyll a (Chla) and chlorophyll b (Chlb) are the light harvesting pigments that function to capture photons and transfer them to the reaction centers. Chla and Chlb share the same structure except for the side chain at C-7 which is a methyl group in Chla and a formyl group in Chlb. Whereas the biosynthesis of Chla has been widely reported (see chlorophyll a biosynthesis I and chlorophyll a biosynthesis II), that of Chlb has been more elusive. Although it has long been known that Chla appears before Chlb when chlorophyll synthesis begins, little was known of the formation of the formyl group of Chlb. The discovery of the chlorophyllide a oxidase (CAO) showed that this enzyme was sufficient for the transition of a- to b-type chlorophyll pigments [PMID 10758481, 10468639]. The subsequent reduction of Chlb, back to Chla (and its hydrolysis to chlorophyllide a) suggested the existence of a cyclic pathway for chlorophylls interconversion [PMID 8576141, 16228557].
